One subsystem of AGORA2 Peptoniphilus obesi ph1, a genome-scale metabolic model of Peptoniphilus obesi ph1, version 2.01: 8 reactions and 7 genes.
Reactions are grouped by the subsystem they have in other AGORA2 strains.

1. acyl-CoA dehydrogenase (Isobutiryl-CoA), EC 1.3.8.1
   2 isobutyryl-CoA(4-) + O2 -> 2 2-Methylprop-2-enoyl-CoA + 2 H2O  (cytoplasm)
   Genes: HGPB_RS07480 or HGPB_RS01355 or HGPB_RS07495 or HGPB_RS08630

2. 3 hydroxyisobutyrate dehydrogenase, EC 1.1.1.31
   3-hydroxy-2-methylpropanoate + NAD+ -> 2-methyl-3-oxopropanoate + H+ + NADH  (cytoplasm)
   Genes: HGPB_RS02955 or HGPB_RS08035

3. L-leucine:NAD+ oxidoreductase(deaminating), EC 1.4.1.9
   H2O + L-leucine + NAD+ <-> 4-methyl-2-oxopentanoate + H+ + NADH + Ammonium  (cytoplasm)

4. 2-oxoisovalerate dehydrogenase (acylating; 4-methyl-2-oxopentaoate), EC 1.2.1.25
   4-methyl-2-oxopentanoate + CoA + NAD+ <-> CO2 + Isovaleryl-CoA + NADH  (cytoplasm)

5. ile-L[c]:nad[c]+ oxidoreductase(deaminating), EC 1.4.1.9
   H2O + L-isoleucine + NAD+ <-> 3-methyl-2-oxopentanoate + H+ + NADH + Ammonium  (cytoplasm)

6. 2-oxoisovalerate dehydrogenase (acylating; 3-methyl-2-oxopentanoate), EC 1.2.1.25
   3-methyl-2-oxopentanoate + CoA + NAD+ -> 2-methylbutanoyl-CoA(4-) + CO2 + NADH  (cytoplasm)

7. (S)-2-methylbutanoyl-CoA:oxygen 2,3-oxidoreductase, EC 1.3.8.1
   2 2-methylbutanoyl-CoA(4-) + O2 -> 2 2-methylcrotonoyl-CoA(4-) + 2 H2O  (cytoplasm)
   Genes: HGPB_RS07480 or HGPB_RS07495 or HGPB_RS01355 or HGPB_RS08630

8. 2-Methylacetyl-CoA thiolase, EC 2.3.1.16
   2-methylacetoacetyl-CoA(4-) + CoA -> Acetyl-CoA + Propanoyl-CoA  (cytoplasm)
   Genes: HGPB_RS07520

Subsystem: Valine, leucine, and isoleucine metabolism